A KEGG organism pathway
Organism: Phanerochaete carnosa (Eukaryotes > Fungi > Basidiomycetes > Agaricomycetes)
Derived from the reference map by orthology, which does not show that the pathway is active here.

Reaction sequence 1:
1) Pyruvate => (S)-2-Acetolactate. (S)-2-Acetolactate + CO2 <=> 2 Pyruvate (R00226, EC 2.2.1.6). Catalysed by acetolactate synthase I/II/III large subunit: PHACADRAFT_255705; acetolactate synthase I/III small subunit: PHACADRAFT_258278.
2) (S)-2-Acetolactate <=> 3-Hydroxy-3-methyl-2-oxobutanoic acid (R05071, EC 1.1.1.86). Catalysed by ketol-acid reductoisomerase: PHACADRAFT_28840.
3) 3-Hydroxy-3-methyl-2-oxobutanoic acid <=> (R)-2,3-Dihydroxy-3-methylbutanoate. (R)-2,3-Dihydroxy-3-methylbutanoate + NADP+ <=> 3-Hydroxy-3-methyl-2-oxobutanoic acid + NADPH + H+ (R04440, EC 1.1.1.86). Catalysed by ketol-acid reductoisomerase: PHACADRAFT_28840.
Alternative to steps 2-3: (S)-2-Acetolactate => (R)-2,3-Dihydroxy-3-methylbutanoate. (R)-2,3-Dihydroxy-3-methylbutanoate + NADP+ <=> (S)-2-Acetolactate + NADPH + H+ (R04439, EC 1.1.1.86). Catalysed by ketol-acid reductoisomerase: PHACADRAFT_28840.
4) (R)-2,3-Dihydroxy-3-methylbutanoate => 3-Methyl-2-oxobutanoic acid. (R)-2,3-Dihydroxy-3-methylbutanoate <=> 3-Methyl-2-oxobutanoic acid + H2O (R04441, EC 4.2.1.9). Catalysed by dihydroxy-acid dehydratase: PHACADRAFT_257968, PHACADRAFT_262219.
5) 3-Methyl-2-oxobutanoic acid => L-Valine. L-Valine + 2-Oxoglutarate <=> 3-Methyl-2-oxobutanoic acid + L-Glutamate (R01214, EC 2.6.1.42). Catalysed by branched-chain amino acid aminotransferase: PHACADRAFT_246709, PHACADRAFT_247124.
6) New starting compound: 2-Oxobutanoate => (S)-2-Aceto-2-hydroxybutanoate. Pyruvate + 2-Oxobutanoate <=> (S)-2-Aceto-2-hydroxybutanoate + CO2 (R08648, EC 2.2.1.6). Catalysed by acetolactate synthase I/II/III large subunit: PHACADRAFT_255705; acetolactate synthase I/III small subunit: PHACADRAFT_258278.
7) (S)-2-Aceto-2-hydroxybutanoate <=> (R)-3-Hydroxy-3-methyl-2-oxopentanoate (R05069, EC 1.1.1.86). Catalysed by ketol-acid reductoisomerase: PHACADRAFT_28840.
8) (R)-3-Hydroxy-3-methyl-2-oxopentanoate <=> (R)-2,3-Dihydroxy-3-methylpentanoate. (R)-2,3-Dihydroxy-3-methylpentanoate + NADP+ <=> (R)-3-Hydroxy-3-methyl-2-oxopentanoate + NADPH + H+ (R05068, EC 1.1.1.86). Catalysed by ketol-acid reductoisomerase: PHACADRAFT_28840.
9) (R)-2,3-Dihydroxy-3-methylpentanoate => (S)-3-Methyl-2-oxopentanoic acid. (R)-2,3-Dihydroxy-3-methylpentanoate <=> (S)-3-Methyl-2-oxopentanoic acid + H2O (R05070, EC 4.2.1.9). Catalysed by dihydroxy-acid dehydratase: PHACADRAFT_257968, PHACADRAFT_262219.
10) (S)-3-Methyl-2-oxopentanoic acid => L-Isoleucine. L-Isoleucine + 2-Oxoglutarate <=> (S)-3-Methyl-2-oxopentanoic acid + L-Glutamate (R02199, EC 2.6.1.42). Catalysed by branched-chain amino acid aminotransferase: PHACADRAFT_246709, PHACADRAFT_247124.

Reaction sequence 2:
1) 3-Methyl-2-oxobutanoic acid + Acetyl-CoA => alpha-Isopropylmalate. alpha-Isopropylmalate + CoA <=> Acetyl-CoA + 3-Methyl-2-oxobutanoic acid + H2O (R01213, EC 2.3.3.13). Catalysed by 2-isopropylmalate synthase: PHACADRAFT_255494.
2) alpha-Isopropylmalate <=> (2R,3S)-3-Isopropylmalate. alpha-Isopropylmalate <=> 2-Isopropylmaleate + H2O (R03968, EC 4.2.1.33). Catalysed by 3-isopropylmalate dehydratase: PHACADRAFT_250234. Then: (2R,3S)-3-Isopropylmalate <=> 2-Isopropylmaleate + H2O (R04001, EC 4.2.1.33). Catalysed by 3-isopropylmalate dehydratase: PHACADRAFT_250234.
3) (2R,3S)-3-Isopropylmalate => 4-Methyl-2-oxopentanoate. (2R,3S)-3-Isopropylmalate + NAD+ <=> (2S)-2-Isopropyl-3-oxosuccinate + NADH + H+ (R04426, EC 1.1.1.85). Catalysed by 3-isopropylmalate dehydrogenase: PHACADRAFT_249720. Then: 4-Methyl-2-oxopentanoate + CO2 <=> (2S)-2-Isopropyl-3-oxosuccinate (R01652). Non-enzymatic.

Further reactions:
L-Threonine => 2-Oxobutanoate. L-Threonine <=> 2-Oxobutanoate + Ammonia (R00996, EC 4.3.1.19). Catalysed by threonine dehydratase: PHACADRAFT_146861; L-serine/L-threonine ammonia-lyase: PHACADRAFT_144419.
D-erythro-3-Methylmalate => 2-Oxobutanoate. 2-Oxobutanoate + CO2 + NADH + H+ <=> D-erythro-3-Methylmalate + NAD+ (R00994, EC 1.1.1.85). Catalysed by 3-isopropylmalate dehydrogenase: PHACADRAFT_249720.
L-Leucine <=> 4-Methyl-2-oxopentanoate. L-Leucine + 2-Oxoglutarate <=> 4-Methyl-2-oxopentanoate + L-Glutamate (R01090, EC 2.6.1.42). Catalysed by branched-chain amino acid aminotransferase: PHACADRAFT_246709, PHACADRAFT_247124.

Compounds on the reference map, across all species:
Pyruvate; Acetyl-CoA; 2-Oxobutanoate; L-Leucine; 3-Methyl-2-oxobutanoic acid; L-Valine; L-Threonine; 4-Methyl-2-oxopentanoate; L-Isoleucine; (S)-3-Methyl-2-oxopentanoic acid; 2-Methylmaleate; alpha-Isopropylmalate; (R)-2-Methylmalate; 2-Isopropylmaleate; 3-Hydroxy-3-methyl-2-oxobutanoic acid; (2S)-2-Isopropyl-3-oxosuccinate; (R)-2,3-Dihydroxy-3-methylbutanoate; (2R,3S)-3-Isopropylmalate; (S)-2-Aceto-2-hydroxybutanoate; (R)-2,3-Dihydroxy-3-methylpentanoate; (S)-2-Acetolactate; D-erythro-3-Methylmalate; (R)-3-Hydroxy-3-methyl-2-oxopentanoate

The pathway described above: Valine, leucine and isoleucine biosynthesis - Phanerochaete carnosa
KEGG pathway pco00290
Class: Metabolism > Amino acid metabolism

Modules complete in this genome:
Valine/isoleucine biosynthesis, pyruvate => valine / 2-oxobutanoate => isoleucine (M00019)
Isoleucine biosynthesis, threonine => 2-oxobutanoate => isoleucine (M00570)
Leucine biosynthesis, 2-oxoisovalerate => 2-oxoisocaproate (M00432)

Related pathways:
Glycine, serine and threonine metabolism; Valine, leucine and isoleucine degradation; Pyruvate metabolism
